Organism: Punica granatum
Source: MapMan bin assignment (PLAZA 5.0)

Genes assigned to this bin (2):
- PGR119G0308
- PGR142G0912

MapMan bin: Nutrient uptake > phosphorus assimilation > phosphate uptake > phosphate transporter trafficking factor (PHF1)
Identifier: 25.3.2.3
Parent bin: Nutrient uptake > phosphorus assimilation > phosphate uptake
